Ribosome 30S subunit in Brevibacillus brevis NBRC 100599

Genome GCF_000010165.1 (Bacilli); 21 of 21 orthologous groups present.

- RpsA, Ribosomal protein S1 (COG0539): BBR47_RS12470 (WP_041749388.1, 390 aa)
- RpsB, Ribosomal protein S2 (COG0052): BBR47_RS17320 (WP_015891726.1, 236 aa)
- RpsC, Ribosomal protein S3 (COG0092): BBR47_RS01380 (WP_012683987.1, 220 aa)
- RpsD, Ribosomal protein S4 or related protein (COG0522): BBR47_RS20870 (WP_015892403.1, 199 aa)
- RpsE, Ribosomal protein S5 (COG0098): BBR47_RS01435 (WP_007716268.1, 165 aa)
- RpsF, Ribosomal protein S6 (COG0360): BBR47_RS29555 (WP_007720183.1, 95 aa)
- RpsG, Ribosomal protein S7 (COG0049): BBR47_RS01315 (WP_007716226.1, 156 aa)
- RpsH, Ribosomal protein S8 (COG0096): BBR47_RS01420 (WP_012683992.1, 132 aa)
- RpsI, Ribosomal protein S9 (COG0103): BBR47_RS01520 (WP_005828788.1, 130 aa)
- RpsJ, Ribosomal protein S10 (COG0051): BBR47_RS01345 (WP_005828858.1, 102 aa)
- RpsK, Ribosomal protein S11 (COG0100): BBR47_RS01480 (WP_005828803.1, 133 aa)
- RpsL, Ribosomal protein S12 (COG0048): BBR47_RS01310 (WP_012683978.1, 144 aa)
- RpsM, Ribosomal protein S13 (COG0099): BBR47_RS01475 (WP_012683999.1, 122 aa)
- RpsN, Ribosomal protein S14 (COG0199): BBR47_RS01415 (WP_007716256.1, 61 aa)
- RpsO, Ribosomal protein S15P/S13E (COG0184): BBR47_RS17215 (WP_015891708.1, 89 aa)
- RpsP, Ribosomal protein S16 (COG0228): BBR47_RS18130 (WP_007719713.1, 90 aa)
- RpsQ, Ribosomal protein S17 (COG0186): BBR47_RS01395 (WP_012683989.1, 88 aa)
- RpsR, Ribosomal protein S18 (COG0238): BBR47_RS29545 (WP_007720187.1, 76 aa)
- RpsS, Ribosomal protein S19 (COG0185): BBR47_RS01370 (WP_007716246.1, 93 aa)
- RpsT, Ribosomal protein S20 (COG0268): BBR47_RS10305 (WP_012685714.1, 91 aa)
- RpsU, Ribosomal protein S21 (COG0828): BBR47_RS10555 (WP_007727630.1, 57 aa)
